Na+-translocating NADH dehydrogenase in Silicimonas algicola KC90

Genome GCF_003970735.1 (Alphaproteobacteria); 6 of 7 orthologous groups present.

- NqrA, Na+-transporting NADH:ubiquinone oxidoreductase, subunit NqrA (COG1726; EC 7.2.1.1): EF888_RS05350 (WP_109757795.1, 423 aa)
- NqrB, Na+-transporting NADH:ubiquinone oxidoreductase, subunit NqrB (COG1805; EC 7.2.1.1): EF888_RS05355 (WP_109757796.1, 260 aa)
- NqrC, Na+-transporting NADH:ubiquinone oxidoreductase, subunit NqrC (COG2869; EC 7.2.1.1): EF888_RS05360 (WP_109757797.1, 264 aa)
- NqrD, Na+-transporting NADH:ubiquinone oxidoreductase, subunit NqrD (COG1347; EC 7.2.1.1): EF888_RS05365 (WP_109757798.1, 221 aa)
- NqrE, Na+-transporting NADH:ubiquinone oxidoreductase, subunit NqrE (COG2209; EC 7.2.1.1): EF888_RS05370 (WP_109757799.1, 204 aa)
- NqrF, Na+-transporting NADH:ubiquinone oxidoreductase, subunit NqrF (COG2871; EC 7.2.1.1): EF888_RS05375 (WP_109757800.1, 407 aa)
Not found in this genome: NqrM (COG2991)
